EMBL GEMs Cyanobium gracile PCC 6307: Purine metabolism
Organism: Cyanobium gracile PCC 6307
3 reactions and 1 gene.
The model file names no subsystems; reactions are grouped by the subsystem or pathway that their identifiers have in BiGG, VMH, KEGG or MetaCyc, so a group may be only a fragment of its pathway.

reaction | equation | compartment | EC | gene rule | PMID
ALLTNt2r: Allantoin transport in via proton symport | Allantoin [extracellular space] + H+ [extracellular space] ⇌ Allantoin [cytosol] + H+ [cytosol] | several | - | - | -
DADNK: Deoxyadenosine kinase | ATP + Deoxyadenosine → ADP + DAMP + H+ | cytosol | 2.7.1.76 | - | -
NDPK9: Nucleoside diphosphate kinase  ATPIDP | ATP + IDP → ADP + ITP | cytosol | 2.7.4.6 | WP_015110265.1 | -